Target: Aph1a
Organism: Mus musculus (translated from human by orthology)
Evidence: text mining, prediction, high-throughput screens or automatic expansion of pathway diagrams; not curated as such by hand
Identifier: Q8BVF7
Protein name: Gamma-secretase subunit APH-1A

Text-mined or predicted regulation:
- Transcription factors without a cited paper, each regulates transcription of Aph1a: Cebpb, Ctcf, Mafk, Polr3a, Rad21, Rfx5, Smc3, Tfap2c [ENCODE-distal]; Zbtb11 [ReMap, DoRothEA confidence D]